Pathway: Fluorobenzoate degradation - Geitlerinema sp. PCC 7407
KEGG pathway gei00364
Organism: Geitlerinema sp. PCC 7407 (Prokaryotes > Bacteria > Cyanobacteriota > Geitlerinema)
Derived from the reference map by orthology, which does not show that the pathway is active here.
Only part of this genome's gene assignments is listed here.
Class: Metabolism > Xenobiotics biodegradation and metabolism

Reactions:
5-Fluoromuconolactone => 2-Maleylacetate. 5-Fluoromuconolactone + H2O <=> 2-Maleylacetate + Hydrofluoric acid (R08120, EC 3.1.1.45). Catalysed by carboxymethylenebutenolidase: GEI7407_0035.
4-Fluoromuconolactone => 2-Maleylacetate. 4-Fluoromuconolactone + H2O <=> 2-Maleylacetate + Hydrofluoric acid (R08121, EC 3.1.1.45). Catalysed by carboxymethylenebutenolidase: GEI7407_0035.
